AMP biosynthesis via salvage pathway in Urbifossiella limnaea

Class: Purine metabolism. Proteins placed by automatic annotation (unreviewed entries).

Sub-pathway: AMP from adenine
Step 1 of 1: adenine phosphoribosyltransferase (EC 2.4.2.7). Genes: apt (ETAA1_22040, A0A517XRX4)
  AMP + diphosphate = 5-phospho-alpha-D-ribose 1-diphosphate + adenine [RHEA:16609]
